A KEGG organism pathway
Organism: Sporosarcina ureilytica (Prokaryotes > Bacteria > Bacilli > Sporosarcina)
Genes are placed on KEGG's reference pathway by orthology. The organism may not use every step.

Reaction sequence 1:
Step 1: L-Aspartate => 4-Phospho-L-aspartate. ATP + L-Aspartate <=> ADP + 4-Phospho-L-aspartate (R00480, EC 2.7.2.4). Catalysed by aspartate kinase: BI350_01055, BI350_06940, BI350_13055.
Step 2: 4-Phospho-L-aspartate => L-Aspartate 4-semialdehyde. L-Aspartate 4-semialdehyde + Orthophosphate + NADP+ <=> 4-Phospho-L-aspartate + NADPH + H+ (R02291, EC 1.2.1.11). Catalysed by aspartate-semialdehyde dehydrogenase: BI350_12225.
Step 3: L-Aspartate 4-semialdehyde <=> L-Homoserine. L-Homoserine + NAD+ <=> L-Aspartate 4-semialdehyde + NADH + H+ (R01773, EC 1.1.1.3). Catalysed by homoserine dehydrogenase: BI350_00205, BI350_01050. Alternatively: L-Homoserine + NADP+ <=> L-Aspartate 4-semialdehyde + NADPH + H+ (R01775, EC 1.1.1.3). Catalysed by homoserine dehydrogenase: BI350_00205, BI350_01050.
Step 4: L-Homoserine => O-Phospho-L-homoserine. ATP + L-Homoserine <=> ADP + O-Phospho-L-homoserine (R01771, EC 2.7.1.39). Catalysed by homoserine kinase: BI350_01040.
Step 5: O-Phospho-L-homoserine => L-Threonine. O-Phospho-L-homoserine + H2O <=> L-Threonine + Orthophosphate (R01466, EC 4.2.3.1). Catalysed by threonine synthase: BI350_01045.

Reaction sequence 2:
Step 1: 3-Phospho-D-glycerate <=> 3-Phosphonooxypyruvate. 3-Phospho-D-glycerate + NAD+ <=> 3-Phosphonooxypyruvate + NADH + H+ (R01513, EC 1.1.1.95). Catalysed by D-3-phosphoglycerate dehydrogenase / 2-oxoglutarate reductase: BI350_00470, BI350_05800.
Step 2: 3-Phosphonooxypyruvate <=> O-Phospho-L-serine. O-Phospho-L-serine + 2-Oxoglutarate <=> 3-Phosphonooxypyruvate + L-Glutamate (R04173, EC 2.6.1.52). Catalysed by phosphoserine aminotransferase: BI350_00475.
Step 3: O-Phospho-L-serine => L-Serine. O-Phospho-L-serine + H2O <=> L-Serine + Orthophosphate (R00582, EC 3.1.3.3). Catalysed by phosphoserine phosphatase: BI350_05790.

Reaction sequence 3:
Step 1: Glycine + Lipoylprotein <=> [Protein]-S8-aminomethyldihydrolipoyllysine + CO2 (R03425, EC 1.4.4.2). Catalysed by glycine cleavage system P protein (glycine dehydrogenase) subunit 1: BI350_10050; glycine cleavage system P protein (glycine dehydrogenase) subunit 2: BI350_10045.
Step 2: [Protein]-S8-aminomethyldihydrolipoyllysine + Tetrahydrofolate <=> Dihydrolipoylprotein + 5,10-Methylenetetrahydrofolate + Ammonia (R04125, EC 2.1.2.10). Catalysed by glycine cleavage system T protein (aminomethyltransferase): BI350_10055.
Step 3: Dihydrolipoylprotein => Lipoylprotein. Dihydrolipoylprotein + NAD+ <=> Lipoylprotein + NADH + H+ (R03815, EC 1.8.1.4). Catalysed by dihydrolipoyl dehydrogenase: BI350_09835, BI350_13185.
Step 4: From the substrate of step 2: Glycine + Tetrahydrofolate => Ammonia + 5,10-Methylenetetrahydrofolate. Glycine + Tetrahydrofolate + NAD+ <=> 5,10-Methylenetetrahydrofolate + Ammonia + CO2 + NADH + H+ (R01221, EC 1.4.1.27). Catalysed by glycine cleavage system P protein (glycine dehydrogenase) subunit 1: BI350_10050; glycine cleavage system P protein (glycine dehydrogenase) subunit 2: BI350_10045; dihydrolipoyl dehydrogenase: BI350_09835, BI350_13185; glycine cleavage system T protein (aminomethyltransferase): BI350_10055; glycine cleavage system H protein: BI350_04810.

Further reactions:
Glycine <=> L-Serine. 5,10-Methylenetetrahydrofolate + Glycine + H2O <=> Tetrahydrofolate + L-Serine (R00945, EC 2.1.2.1). Catalysed by glycine hydroxymethyltransferase: BI350_15625.
L-Serine => Pyruvate. L-Serine <=> Pyruvate + Ammonia (R00220, EC 4.3.1.17, 4.3.1.19). Catalysed by L-serine dehydratase: BI350_12675, BI350_12680; threonine dehydratase: BI350_09700, BI350_10955.
Glycine <=> L-2-Amino-3-oxobutanoic acid. Acetyl-CoA + Glycine <=> CoA + L-2-Amino-3-oxobutanoic acid (R00371, EC 2.3.1.29). Catalysed by glycine C-acetyltransferase: BI350_15950.
L-Threonine => 2-Oxobutanoate. L-Threonine <=> 2-Oxobutanoate + Ammonia (R00996, EC 4.3.1.19). Catalysed by threonine dehydratase: BI350_09700, BI350_10955.
D-Serine <=> Pyruvate. D-Serine <=> Pyruvate + Ammonia (R00221, EC 4.3.1.18). Catalysed by D-serine dehydratase: BI350_01720.
L-Serine => L-Tryptophan. L-Serine + Indoleglycerol phosphate <=> L-Tryptophan + D-Glyceraldehyde 3-phosphate + H2O (R02722, EC 4.2.1.20). Catalysed by tryptophan synthase alpha chain: BI350_01520; tryptophan synthase beta chain: BI350_01515.
D-Glycerate <=> Hydroxypyruvate. D-Glycerate + NAD+ <=> Hydroxypyruvate + NADH + H+ (R01388, EC 1.1.1.81). Catalysed by glyoxylate/hydroxypyruvate/2-ketogluconate reductase: BI350_03895, BI350_16280.
D-Glycerate <=> Hydroxypyruvate. D-Glycerate + NADP+ <=> Hydroxypyruvate + NADPH + H+ (R01392, EC 1.1.1.79, 1.1.1.81). Catalysed by glyoxylate/hydroxypyruvate/2-ketogluconate reductase: BI350_03895, BI350_16280.
D-Glycerate => 2-Phospho-D-glycerate. D-Glycerate + ATP <=> 2-Phospho-D-glycerate + ADP (R08572, EC 2.7.1.165). Catalysed by glycerate 2-kinase: BI350_09555.
2-Phospho-D-glycerate <=> 3-Phospho-D-glycerate (R01518, EC 5.4.2.11, 5.4.2.12). Catalysed by 2,3-bisphosphoglycerate-dependent phosphoglycerate mutase: BI350_09525; 2,3-bisphosphoglycerate-independent phosphoglycerate mutase: BI350_04550.

Compounds on the reference map, across all species:
CO2; Ammonia; Pyruvate; Glycine; Glyoxylate; L-Aspartate; L-Serine; L-Tryptophan; L-Cysteine; Tetrahydrofolate; 2-Oxobutanoate; Choline; 5,10-Methylenetetrahydrofolate; Hydroxypyruvate; L-Threonine; 3-Phospho-D-glycerate; Sarcosine; D-Glycerate; L-Homoserine; Creatine; 5-Aminolevulinate; L-Aspartate 4-semialdehyde; Methylglyoxal; Betaine aldehyde; Guanidinoacetate; 2-Phospho-D-glycerate; Betaine; D-Serine; 1,3-Diaminopropane; O-Phospho-L-serine; N,N-Dimethylglycine; O-Phospho-L-homoserine; [Protein]-S8-aminomethyldihydrolipoyllysine; Aminoacetone; Lipoylprotein; L-Cystathionine; Phosphatidylserine; Dihydrolipoylprotein; 4-Phospho-L-aspartate; (R)-1-Aminopropan-2-ol; 3-Phosphonooxypyruvate; L-2,4-Diaminobutanoate; L-2-Amino-3-oxobutanoic acid; L-Allothreonine; Ectoine; N(gamma)-Acetyldiaminobutyrate; 5-Hydroxyectoine; N(alpha)-Acetyl-L-2,4-diaminobutyrate

Name of this pathway: Glycine, serine and threonine metabolism - Sporosarcina ureilytica
KEGG pathway surl00260
Class: Metabolism > Amino acid metabolism

Serine is derived from 3-phospho-D-glycerate, an intermediate of glycolysis, and glycine is derived from serine. Threonine is an essential amino acid, which animals cannot synthesize. In bacteria and plants, threonine is derived from aspartate.

Modules complete in this genome:
Serine biosynthesis, glycerate-3P => serine (M00020)
Threonine biosynthesis, aspartate => homoserine => threonine (M00018)
Glycine cleavage system (M00621)

Related pathways:
Glycolysis / Gluconeogenesis; Citrate cycle (TCA cycle); Purine metabolism; Alanine, aspartate and glutamate metabolism; Cysteine and methionine metabolism; Valine, leucine and isoleucine biosynthesis; Lysine biosynthesis; Arginine and proline metabolism; Cyanoamino acid metabolism; D-Amino acid metabolism; Glycerophospholipid metabolism; Pyruvate metabolism; Glyoxylate and dicarboxylate metabolism; Propanoate metabolism; Methane metabolism; Porphyrin metabolism; Sulfur metabolism
